Tetrahydrofolate interconversion in Calypte anna

Class: One-carbon metabolism. Proteins placed by automatic annotation (unreviewed entries).

Member: glycine hydroxymethyltransferase (EC 2.1.2.1). Genes: N300_00700 (A0A091IBJ3)
  (6R)-5,10-methylene-5,6,7,8-tetrahydrofolate + glycine + H2O = (6S)-5,6,7,8-tetrahydrofolate + L-serine [RHEA:15481]
Member: methylenetetrahydrofolate reductase (NADPH) (EC 1.5.1.53); methylenetetrahydrofolate reductase [NAD(P)H] (EC 1.5.1.20). Genes: N300_01434 (A0A091HRH3)
  (6S)-5-methyl-5,6,7,8-tetrahydrofolate + NADP(+) = (6R)-5,10-methylene-5,6,7,8-tetrahydrofolate + NADPH + H(+) [RHEA:19817]
Member: methenyltetrahydrofolate cyclohydrolase (EC 3.5.4.9); formate--tetrahydrofolate ligase (EC 6.3.4.3). Genes: N300_01653 (A0A091IGL1)
  (6R)-5,10-methenyltetrahydrofolate + H2O = (6R)-10-formyltetrahydrofolate + H(+) [RHEA:23700]
  (6S)-5,6,7,8-tetrahydrofolate + formate + ATP = (6R)-10-formyltetrahydrofolate + ADP + phosphate [RHEA:20221]
